# Cell cycle organisation > organelle division > plastid division > peptidoglycan system > GlcNAc:UDP-N-acetylmuramic acid pentapeptide-PP-undecaprenol formation > enzyme MraY

Organism: Malus domestica
Source: MapMan bin assignment (PLAZA 5.0)

Genes assigned to this bin (2):
- MD05G1284800
- MD10G1263200

Identifier: 13.6.1.8.3.1
Parent bin: Cell cycle organisation > organelle division > plastid division > peptidoglycan system > GlcNAc:UDP-N-acetylmuramic acid pentapeptide-PP-undecaprenol formation
